Regulon: Zpz_sc01843.1.g00120.1.sm.mkhc targets
Species: Zoysia pacifica
Database: PlantRegMap
Method: promoter motif matches that lie in conserved elements or pass the FunTFBS conservation filter

Targets with a functional binding site (FunTFBS) (61):
Zpz_sc00001.1.g02100.1.am.mk Zpz_sc00002.1.g00210.1.sm.mk Zpz_sc00006.1.g00110.1.am.mk Zpz_sc00074.1.g00300.1.sm.mkhc Zpz_sc00077.1.g00320.1.sm.mk Zpz_sc00095.1.g00220.1.am.mk Zpz_sc00121.1.g00670.1.am.mkhc Zpz_sc00121.1.g00680.1.sm.mkhc Zpz_sc00124.1.g00550.1.sm.mk Zpz_sc00124.1.g00560.1.sm.mkhc Zpz_sc00141.1.g00340.1.sm.mk Zpz_sc00192.1.g00110.1.sm.mkhc Zpz_sc00232.1.g00090.1.sm.mk Zpz_sc00264.1.g00220.1.am.mkhc Zpz_sc00316.1.g00360.1.am.mkhc Zpz_sc00382.1.g00420.1.sm.mkhc Zpz_sc00414.1.g00110.1.am.mk Zpz_sc00418.1.g00150.1.sm.mkhc Zpz_sc00418.1.g00160.1.sm.mkhc Zpz_sc00420.1.g00130.1.am.mk Zpz_sc00438.1.g00040.1.am.mkhc Zpz_sc00444.1.g00180.1.am.mk Zpz_sc00498.1.g00100.1.sm.mkhc Zpz_sc00540.1.g00030.1.am.mk Zpz_sc00583.1.g00030.1.sm.mk
Zpz_sc00617.1.g00050.1.am.mk Zpz_sc00714.1.g00250.1.sm.mkhc Zpz_sc00826.1.g00040.1.am.mk Zpz_sc00848.1.g00020.1.am.mk Zpz_sc00865.1.g00080.1.sm.mkhc Zpz_sc00911.1.g00020.1.sm.mkhc Zpz_sc00972.1.g00040.1.sm.mk Zpz_sc01058.1.g00070.1.am.mk Zpz_sc01059.1.g00070.1.sm.mkhc Zpz_sc01119.1.g00150.1.am.mk Zpz_sc01226.1.g00130.1.am.mk Zpz_sc01272.1.g00050.1.am.mk Zpz_sc01409.1.g00100.1.es.mkhc Zpz_sc01469.1.g00040.1.am.mk Zpz_sc01534.1.g00060.1.am.mk Zpz_sc01662.1.g00010.1.am.mk Zpz_sc01662.1.g00020.1.am.mk Zpz_sc01690.1.g00020.1.sm.mk Zpz_sc01709.1.g00060.1.sm.mkhc Zpz_sc01709.1.g00070.1.sm.mkhc Zpz_sc01819.1.g00060.1.am.mk Zpz_sc01859.1.g00070.1.sm.mk Zpz_sc01884.1.g00140.1.sm.mkhc Zpz_sc01919.1.g00020.1.sm.mk Zpz_sc02072.1.g00080.1.sm.mkhc
Zpz_sc02171.1.g00080.1.sm.mk Zpz_sc02627.1.g00050.1.sm.mk Zpz_sc02699.1.g00030.1.sm.mkhc Zpz_sc02705.1.g00100.1.am.mk Zpz_sc02779.1.g00020.1.sm.mk Zpz_sc02841.1.g00010.1.am.mk Zpz_sc03668.1.g00020.1.am.mk Zpz_sc03808.1.g00080.1.am.mk Zpz_sc04093.1.g00020.1.am.mk Zpz_sc04127.1.g00070.1.am.mk Zpz_sc04992.1.g00010.1.am.mk

Targets with a motif in a conserved element (260):
Zpz_sc00001.1.g01430.1.am.mk, Zpz_sc00001.1.g01440.1.am.mk, Zpz_sc00001.1.g02550.1.sm.mkhc, Zpz_sc00002.1.g01380.1.am.mk, Zpz_sc00003.1.g01680.1.sm.mkhc, Zpz_sc00004.1.g00200.1.am.mk, Zpz_sc00004.1.g00210.1.am.mk, Zpz_sc00012.1.g00450.1.am.mk, Zpz_sc00013.1.g00150.1.sm.mk, Zpz_sc00013.1.g00570.1.am.mk, Zpz_sc00021.1.g00580.1.am.mk, Zpz_sc00026.1.g00720.1.am.mk, Zpz_sc00030.1.g00300.1.am.mk, Zpz_sc00031.1.g01040.1.sm.mkhc, Zpz_sc00034.1.g00520.1.sm.mkhc, Zpz_sc00036.1.g00660.1.sm.mk, Zpz_sc00047.1.g00570.1.am.mk, Zpz_sc00048.1.g00120.1.sm.mk, Zpz_sc00058.1.g00150.1.am.mk, Zpz_sc00058.1.g00160.1.am.mk, Zpz_sc00058.1.g00500.1.am.mkhc, Zpz_sc00058.1.g00780.1.sm.mkhc, Zpz_sc00060.1.g00020.1.sm.mkhc, Zpz_sc00060.1.g00030.1.sm.mkhc, Zpz_sc00069.1.g00030.1.am.mk,
Zpz_sc00078.1.g00150.1.sm.mkhc, Zpz_sc00084.1.g00480.1.sm.mkhc, Zpz_sc00086.1.g00330.1.am.mk, Zpz_sc00090.1.g00660.1.am.mk, Zpz_sc00104.1.g00510.1.sm.mk, Zpz_sc00107.1.g00480.1.sm.mk, Zpz_sc00107.1.g00490.1.sm.mk, Zpz_sc00120.1.g00860.1.am.mk, Zpz_sc00121.1.g00120.1.sm.mk, Zpz_sc00121.1.g00130.1.am.mkhc, Zpz_sc00121.1.g00260.1.sm.mk, Zpz_sc00123.1.g00340.1.sm.mk, Zpz_sc00124.1.g00060.1.am.mk, Zpz_sc00142.1.g00500.1.sm.mkhc, Zpz_sc00150.1.g00250.1.am.mk, Zpz_sc00150.1.g00370.1.sm.mkhc, Zpz_sc00157.1.g00300.1.sm.mk, Zpz_sc00161.1.g00600.1.am.mk, Zpz_sc00161.1.g00610.1.am.mk, Zpz_sc00168.1.g00080.1.sm.mkhc, Zpz_sc00176.1.g00090.1.sm.mk, Zpz_sc00181.1.g00610.1.sm.mk, Zpz_sc00186.1.g00270.1.am.mk, Zpz_sc00187.1.g00030.1.sm.mk, Zpz_sc00189.1.g00230.1.sm.mk,
Zpz_sc00194.1.g00250.1.sm.mkhc, Zpz_sc00194.1.g00290.1.am.mk, Zpz_sc00194.1.g00420.1.sm.mkhc, Zpz_sc00197.1.g00370.1.sm.mk, Zpz_sc00210.1.g00260.1.am.mkhc, Zpz_sc00223.1.g00560.1.sm.mk, Zpz_sc00227.1.g00430.1.sm.mkhc, Zpz_sc00234.1.g00250.1.sm.mk, Zpz_sc00237.1.g00360.1.am.mk, Zpz_sc00251.1.g00010.1.am.mk, Zpz_sc00261.1.g00210.1.sm.mk, Zpz_sc00274.1.g00280.1.am.mk, Zpz_sc00275.1.g00210.1.sm.mkhc, Zpz_sc00279.1.g00070.1.am.mk, Zpz_sc00279.1.g00550.1.am.mk, Zpz_sc00279.1.g00560.1.sm.mk, Zpz_sc00293.1.g00050.1.sm.mk, Zpz_sc00294.1.g00310.1.am.mkhc, Zpz_sc00294.1.g00320.1.sm.mk, Zpz_sc00311.1.g00020.1.am.mk, Zpz_sc00344.1.g00290.1.sm.mkhc, Zpz_sc00344.1.g00430.1.am.mk, Zpz_sc00358.1.g00100.1.sm.mkhc, Zpz_sc00361.1.g00050.1.am.mk, Zpz_sc00361.1.g00060.1.sm.mk,
Zpz_sc00369.1.g00050.1.sm.mkhc, Zpz_sc00374.1.g00210.1.am.mk, Zpz_sc00377.1.g00180.1.sm.mkhc, Zpz_sc00377.1.g00250.1.sm.mkhc, Zpz_sc00389.1.g00270.1.am.mk, Zpz_sc00399.1.g00290.1.am.mk, Zpz_sc00414.1.g00350.1.am.mk, Zpz_sc00418.1.g00400.1.sm.mkhc, Zpz_sc00418.1.g00410.1.sm.mkhc, Zpz_sc00423.1.g00300.1.sm.mk, Zpz_sc00423.1.g00310.1.sm.mk, Zpz_sc00440.1.g00020.1.sm.mkhc, Zpz_sc00440.1.g00240.1.am.mk, Zpz_sc00440.1.g00250.1.am.mk, Zpz_sc00467.1.g00040.1.sm.mk, Zpz_sc00472.1.g00340.1.sm.mk, Zpz_sc00486.1.g00060.1.sm.mk, Zpz_sc00486.1.g00070.1.sm.mkhc, Zpz_sc00525.1.g00040.1.am.mk, Zpz_sc00563.1.g00290.1.am.mk, Zpz_sc00564.1.g00070.1.sm.mk, Zpz_sc00565.1.g00250.1.sm.mkhc, Zpz_sc00593.1.g00020.1.sm.mk, Zpz_sc00614.1.g00250.1.am.mk, Zpz_sc00633.1.g00020.1.sm.mk,
Zpz_sc00633.1.g00040.1.sm.mk, Zpz_sc00672.1.g00080.1.am.mk, Zpz_sc00684.1.g00090.1.sm.mkhc, Zpz_sc00690.1.g00040.1.am.mk, Zpz_sc00714.1.g00010.1.am.mkhc, Zpz_sc00760.1.g00190.1.es.mkhc, Zpz_sc00777.1.g00020.1.am.mk, Zpz_sc00778.1.g00070.1.sm.mkhc, Zpz_sc00793.1.g00230.1.am.mk, Zpz_sc00811.1.g00300.1.sm.mkhc, Zpz_sc00817.1.g00250.1.sm.mkhc, Zpz_sc00822.1.g00010.1.sm.mk, Zpz_sc00828.1.g00050.1.am.mk, Zpz_sc00831.1.g00060.1.sm.mkhc, Zpz_sc00839.1.g00090.1.sm.mk, Zpz_sc00854.1.g00070.1.sm.mkhc, Zpz_sc00854.1.g00080.1.am.mkhc, Zpz_sc00861.1.g00070.1.sm.mkhc, Zpz_sc00892.1.g00090.1.sm.mkhc, Zpz_sc00900.1.g00250.1.sm.mkhc, Zpz_sc00900.1.g00260.1.sm.mkhc, Zpz_sc00904.1.g00100.1.sm.mkhc, Zpz_sc00904.1.g00110.1.am.mk, Zpz_sc00957.1.g00240.1.sm.mkhc, Zpz_sc00957.1.g00250.1.sm.mk,
Zpz_sc00957.1.g00260.1.am.mk, Zpz_sc00964.1.g00150.1.am.mk, Zpz_sc00964.1.g00280.1.sm.mkhc, Zpz_sc00977.1.g00120.1.sm.mk, Zpz_sc00994.1.g00120.1.sm.mk, Zpz_sc00995.1.g00220.1.sm.mk, Zpz_sc01003.1.g00010.1.sm.mk, Zpz_sc01066.1.g00200.1.sm.mkhc, Zpz_sc01066.1.g00210.1.sm.mkhc, Zpz_sc01088.1.g00210.1.sm.mkhc, Zpz_sc01095.1.g00060.1.sm.mkhc, Zpz_sc01096.1.g00110.1.sm.mkhc, Zpz_sc01127.1.g00010.1.sm.mkhc, Zpz_sc01128.1.g00130.1.sm.mk, Zpz_sc01146.1.g00110.1.am.mkhc, Zpz_sc01153.1.g00110.1.am.mk, Zpz_sc01161.1.g00100.1.sm.mk, Zpz_sc01192.1.g00070.1.am.mk, Zpz_sc01192.1.g00080.1.am.mk, Zpz_sc01198.1.g00160.1.am.mk, Zpz_sc01202.1.g00200.1.sm.mk, Zpz_sc01217.1.g00070.1.am.mk, Zpz_sc01224.1.g00040.1.am.mk, Zpz_sc01256.1.g00120.1.am.mkhc, Zpz_sc01277.1.g00100.1.sm.mkhc,
Zpz_sc01305.1.g00070.1.am.mkhc, Zpz_sc01309.1.g00080.1.sm.mkhc, Zpz_sc01311.1.g00080.1.sm.mkhc, Zpz_sc01328.1.g00030.1.am.mk, Zpz_sc01364.1.g00060.1.sm.mk, Zpz_sc01368.1.g00040.1.sm.mk, Zpz_sc01368.1.g00050.1.sm.mkhc, Zpz_sc01412.1.g00060.1.sm.mkhc, Zpz_sc01414.1.g00050.1.sm.mkhc, Zpz_sc01443.1.g00130.1.sm.mk, Zpz_sc01483.1.g00030.1.sm.mkhc, Zpz_sc01489.1.g00070.1.am.mk, Zpz_sc01489.1.g00080.1.sm.mkhc, Zpz_sc01500.1.g00050.1.sm.mkhc, Zpz_sc01515.1.g00100.1.sm.mkhc, Zpz_sc01531.1.g00070.1.am.mk, Zpz_sc01552.1.g00130.1.sm.mk, Zpz_sc01577.1.g00130.1.am.mk, Zpz_sc01578.1.g00090.1.sm.mk, Zpz_sc01602.1.g00050.1.am.mkhc, Zpz_sc01608.1.g00120.1.am.mk, Zpz_sc01662.1.g00120.1.sm.mkhc, Zpz_sc01680.1.g00160.1.am.mk, Zpz_sc01700.1.g00110.1.sm.mk, Zpz_sc01701.1.g00010.1.sm.mkhc,
Zpz_sc01708.1.g00070.1.sm.mkhc, Zpz_sc01760.1.g00130.1.sm.mkhc, Zpz_sc01784.1.g00080.1.sm.mkhc, Zpz_sc01790.1.g00150.1.sm.mk, Zpz_sc01838.1.g00040.1.am.mk, Zpz_sc01860.1.g00140.1.am.mk, Zpz_sc01861.1.g00090.1.am.mk, Zpz_sc01870.1.g00010.1.am.mkhc, Zpz_sc01905.1.g00050.1.am.mkhc, Zpz_sc01939.1.g00150.1.sm.mkhc, Zpz_sc01939.1.g00160.1.sm.mk, Zpz_sc01974.1.g00110.1.sm.mk, Zpz_sc02073.1.g00080.1.sm.mkhc, Zpz_sc02108.1.g00050.1.am.mkhc, Zpz_sc02146.1.g00030.1.sm.mkhc, Zpz_sc02146.1.g00050.1.am.mkhc, Zpz_sc02156.1.g00110.1.sm.mkhc, Zpz_sc02183.1.g00010.1.sm.mkhc, Zpz_sc02241.1.g00050.1.sm.mkhc, Zpz_sc02323.1.g00090.1.am.mk, Zpz_sc02346.1.g00080.1.sm.mkhc, Zpz_sc02386.1.g00040.1.sm.mkhc, Zpz_sc02388.1.g00070.1.sm.mkhc, Zpz_sc02401.1.g00050.1.sm.mk, Zpz_sc02416.1.g00070.1.am.mkhc,
Zpz_sc02421.1.g00110.1.am.mk, Zpz_sc02442.1.g00110.1.sm.mkhc, Zpz_sc02446.1.g00110.1.am.mk, Zpz_sc02489.1.g00080.1.am.mk, Zpz_sc02597.1.g00020.1.am.mk, Zpz_sc02602.1.g00020.1.am.mk, Zpz_sc02606.1.g00060.1.sm.mkhc, Zpz_sc02619.1.g00090.1.am.mk, Zpz_sc02648.1.g00100.1.am.mk, Zpz_sc02668.1.g00020.1.es.mkhc, Zpz_sc02680.1.g00100.1.am.mkhc, Zpz_sc02680.1.g00110.1.am.mk, Zpz_sc02681.1.g00100.1.am.mk, Zpz_sc02688.1.g00110.1.am.mk, Zpz_sc02689.1.g00040.1.am.mk, Zpz_sc02712.1.g00020.1.sm.mkhc, Zpz_sc02717.1.g00040.1.am.mk, Zpz_sc02814.1.g00010.1.es.mkhc, Zpz_sc02842.1.g00020.1.am.mkhc, Zpz_sc02870.1.g00080.1.am.mk, Zpz_sc02870.1.g00090.1.sm.mkhc, Zpz_sc02882.1.g00030.1.sm.mk, Zpz_sc02891.1.g00100.1.am.mkhc, Zpz_sc02931.1.g00020.1.sm.mkhc, Zpz_sc02968.1.g00080.1.am.mk,
Zpz_sc03021.1.g00040.1.sm.mkhc, Zpz_sc03025.1.g00060.1.am.mk, Zpz_sc03026.1.g00010.1.am.mk, Zpz_sc03028.1.g00010.1.sm.mkhc, Zpz_sc03034.1.g00010.1.sm.mk, Zpz_sc03075.1.g00110.1.sm.mkhc, Zpz_sc03075.1.g00120.1.sm.mk, Zpz_sc03111.1.g00080.1.sm.mk, Zpz_sc03159.1.g00010.1.sm.mk, Zpz_sc03166.1.g00010.1.am.mk, Zpz_sc03189.1.g00020.1.am.mk, Zpz_sc03263.1.g00070.1.sm.mkhc, Zpz_sc03298.1.g00070.1.am.mk, Zpz_sc03376.1.g00060.1.sm.mkhc, Zpz_sc03467.1.g00020.1.sm.mkhc, Zpz_sc03471.1.g00040.1.am.mk, Zpz_sc03501.1.g00020.1.am.mk, Zpz_sc03590.1.g00060.1.sm.mkhc, Zpz_sc03621.1.g00010.1.sm.mk, Zpz_sc03655.1.g00010.1.sm.mkhc, Zpz_sc03662.1.g00030.1.sm.mkhc, Zpz_sc03726.1.g00040.1.am.mk, Zpz_sc03769.1.g00040.1.am.mkhc, Zpz_sc03801.1.g00010.1.sm.mkhc, Zpz_sc03837.1.g00030.1.sm.mk,
Zpz_sc03839.1.g00020.1.am.mkhc, Zpz_sc03988.1.g00030.1.am.mk, Zpz_sc04008.1.g00060.1.sm.mkhc, Zpz_sc04040.1.g00030.1.sm.mkhc, Zpz_sc04043.1.g00020.1.sm.mk, Zpz_sc04046.1.g00060.1.am.mk, Zpz_sc04077.1.g00010.1.sm.mk, Zpz_sc04407.1.g00030.1.am.mk, Zpz_sc04629.1.g00020.1.am.mk, Zpz_sc04860.1.g00010.1.am.mk
